# RNA biosynthesis > DNA-dependent RNA polymerase (Pol) complexes > Pol I-V shared regulatory components > subunit 8

Organism: Populus trichocarpa
Source: MapMan bin assignment (PLAZA 5.0)

Genes assigned to this bin (3):
- Potri.013G072000
- LOC18104533 (DNA-directed RNA polymerases II, IV and V subunit 8B)
- LOC18104532 (DNA-directed RNA polymerases II, IV and V subunit 8B)

Identifier: 15.1.6.6
Parent bin: RNA biosynthesis > DNA-dependent RNA polymerase (Pol) complexes > Pol I-V shared regulatory components
